UMP biosynthesis via salvage pathway in Robertkochia marina

Class: Pyrimidine metabolism. Proteins placed by automatic annotation (unreviewed entries).

Sub-pathway: UMP from uridine
Step 1 of 1: uridine/cytidine kinase (EC 2.7.1.48). Genes: E7Z59_12445 (A0A4S3LZ74)
  cytidine + ATP = CMP + ADP + H(+) [RHEA:24674]
  uridine + ATP = UMP + ADP + H(+) [RHEA:16825]
